Organism: Cyanidioschyzon merolae
Source: MapMan bin assignment (Mercator4 X4, Ensembl Plants 39)

Genes assigned to this bin (2):
- CYME_CMI243C (plastid terminal oxidase)
- CYME_CMI244C (plastid terminal oxidase)

MapMan bin: Photosynthesis > photophosphorylation > chlororespiration > PTOX terminal oxidase
Identifier: 1.1.8.2
Parent bin: Photosynthesis > photophosphorylation > chlororespiration
